Pathway: Galactose metabolism - Pleionea litopenaei
KEGG pathway plei00052
Organism: Pleionea litopenaei (Prokaryotes > Bacteria > other Gammaproteobacteria > Pleionea)
Derived from the reference map by orthology, which does not show that the pathway is active here.
Class: Metabolism > Carbohydrate metabolism

Reactions
* UDP-alpha-D-galactose <=> UDP-glucose. UDP-glucose <=> UDP-alpha-D-galactose (R00291, EC 5.1.3.2). Catalysed by UDP-glucose 4-epimerase: galE (Q9312_18855).
* D-Tagatose 6-phosphate <=> D-Tagatose 1,6-bisphosphate. D-Tagatose 6-phosphate + ATP <=> D-Tagatose 1,6-bisphosphate + ADP (R03236, EC 2.7.1.11). Catalysed by ATP-dependent phosphofructokinase / diphosphate-dependent phosphofructokinase: Q9312_06885.
* alpha-D-Glucose <=> alpha-D-Glucose 6-phosphate. ATP + alpha-D-Glucose <=> ADP + alpha-D-Glucose 6-phosphate (R01786, EC 2.7.1.2). Catalysed by glucokinase: glk (Q9312_18460).
* D-Glucose 1-phosphate <=> UDP-glucose. UTP + D-Glucose 1-phosphate <=> Diphosphate + UDP-glucose (R00289, EC 2.7.7.9). Catalysed by UTP--glucose-1-phosphate uridylyltransferase: galU (Q9312_19015).
* D-Glucose 1-phosphate <=> alpha-D-Glucose 6-phosphate (R00959, EC 5.4.2.2). Catalysed by phosphomannomutase / phosphoglucomutase: Q9312_14790.

Compounds on the reference map, across all species
UDP-glucose; D-Glucose; UDP-alpha-D-galactose; D-Fructose 6-phosphate; Sucrose; D-Fructose; D-Glucose 1-phosphate; Glycerone phosphate; Glycerol; D-Glyceraldehyde 3-phosphate; D-Galactose; myo-Inositol; D-Mannose; Lactose; alpha-D-Glucose; alpha-D-Galactose 1-phosphate; Raffinose; D-Glyceraldehyde; alpha-D-Glucose 6-phosphate; D-Sorbitol; D-Tagatose; D-Galactonate; alpha-D-Galactose; D-Tagatose 6-phosphate; D-Galactose 6-phosphate; N-Acetyl-D-galactosamine; 2-Dehydro-3-deoxy-D-galactonate; alpha-D-Galactosyl-(1->3)-1D-myo-inositol; 2-Dehydro-3-deoxy-6-phospho-D-galactonate; Stachyose; Galactitol; D-Galactosamine; D-Galactono-1,5-lactone; D-Galactono-1,4-lactone; UDP-alpha-D-galactofuranose; D-Tagatose 1,6-bisphosphate; Lactose 6'-phosphate; Melibiitol; Epimelibiose; 3-beta-D-Galactosyl-sn-glycerol; Melibiose; D-Gal alpha 1->6D-Gal alpha 1->6D-Glucose; Galactan; Galactitol 1-phosphate; N-Acetyl-D-galactosamine 6-phosphate; D-Galactosamine 6-phosphate

Related pathways
* Glycolysis / Gluconeogenesis; Pentose phosphate pathway; Pentose and glucuronate interconversions; Fructose and mannose metabolism; Amino sugar and nucleotide sugar metabolism
